A KEGG organism pathway
Organism: Candidatus Phytoplasma rubi (Prokaryotes > Bacteria > Mycoplasmatota > Phytoplasma)
Genes are placed on KEGG's reference pathway by orthology. The organism may not use every step.

[Interactions and regulation (reference wiring, genes placed by orthology)]
* Spermidine/Putrescine is linked to the complex of RS022_03400 [potA] + RS022_03410 [potB] + RS022_03420 [potC] + RS022_03430 [potD] (relation type not given).
* Maltose/Maltodextrin is linked to RS022_00670 [msmX] (relation type not given).
* Galactose oligosaccharide/Cyclomaltodextrin/Maltodextrin is linked to RS022_00670 [msmX] (relation type not given).
* Melibiose/Raffinose/Isomaltotriose is linked to RS022_00670 [msmX] (relation type not given).
* Mannitol/D-Sorbitol is linked to RS022_00670 [msmX] (relation type not given).
* D-Methionine is linked to the complex of RS022_02480 [metN] + RS022_02500 [metI] + RS022_02490 [metQ] (relation type not given).
* Sucrose/Maltose/alpha,alpha-Trehalose is linked to RS022_00670 [msmX] (relation type not given).
* Cellobiose is linked to RS022_00670 [msmX] (relation type not given).
* alpha-1,5-L-Arabinobiose/alpha-1,5-L-Arabinotriose/alpha-1,5-L-Arabinotetraose is linked to RS022_00670 [msmX] (relation type not given).
* Chitobiose is linked to RS022_00670 [msmX] (relation type not given).
* D-Glucose/D-Mannose is linked to RS022_00670 [msmX] (relation type not given).
* Zinc cation/Manganese/Fe2+ is linked to the complex of RS022_08980 [troB] + RS022_09010 [troD] (relation type not given).
* Biotin is linked to the complex of RS022_06860 [ecfA1] + RS022_06850 [ecfA2] (relation type not given).

[Genes]
* RS022_03430: Spermidine/putrescine import ABC transporter, extracellular solute-binding protein [K11069]
* RS022_03420: Spermidine/putrescine import ABC transporter permease protein PotC [K11070]
* RS022_03410: Spermidine/putrescine import ABC transporter permease component PotB [K11071]
* RS022_03400: Spermidine/putrescine import ABC transporter ATP-binding protein PotA [K11072; EC 7.6.2.11]
* RS022_00670: carbohydrate ABC transporter ATPase [K10112; EC 7.5.2.-]
* RS022_02490: ABC transporter, substrate-binding subunit [K02073]
* RS022_02500: ABC transporter, permease [K02072]
* RS022_02480: ABC transporter ATPase subunit [K02071]
* RS022_09010: metal ABC transporter permease [K11709]
* RS022_08980: metal ABC transporter ATP-binding protein [K11710; EC 7.2.2.5]
* RS022_06860: ATP-binding cassette domain-containing protein [K16786; EC 7.-.-.-]
* RS022_06850: ATP-binding cassette domain-containing protein [K16787; EC 7.-.-.-]
* RS022_08590: Heterodimeric efflux ABC transporter, permease/ATP-binding subunit 1 [K18887]
* RS022_08580: Heterodimeric efflux ABC transporter, permease/ATP-binding subunit 2 [K18888]

The pathway described above: ABC transporters - Candidatus Phytoplasma rubi
KEGG pathway prub02010
Class: Environmental Information Processing > Membrane transport
